7-cyano-7-deazaguanine biosynthesis in Enterococcus gallinarum

Class: Purine metabolism. Proteins placed by automatic annotation (unreviewed entries).

Member: 6-carboxytetrahydropterin synthase (EC 4.1.2.50). Genes: NCTC12360_03284 (A0A1L8TZV8)
  7,8-dihydroneopterin 3'-triphosphate + H2O = 6-carboxy-5,6,7,8-tetrahydropterin + triphosphate + acetaldehyde + 2 H(+) [RHEA:27966]
